Organism: Mus musculus (translated from human by orthology)
Evidence: text mining, prediction, high-throughput screens or automatic expansion of pathway diagrams; not curated as such by hand

Text-mined or predicted regulation:
1. Dnmt1 (DNA (cytosine-5)-methyltransferase 1) induces transcription of [this gene product] [ExTRI; PMID 21386061]
2. Transcription factors without a cited paper, each regulates transcription of [this gene product]: Arid2, Atf2, Bcl11a, Bhlhe40, Cebpd, Creb3l1, E2f6, E2f7, Etv4, Hbp1, Irf2, Jund, Mybl2, Neurod1, Nfatc1, Nfic, Nr1h2, Nr2f6, Smad5, Sox13, Sox6, Sox9, Srf, Zbtb33, Zhx1 [ReMap, DoRothEA confidence D]; Cebpa, Ctcf, E2f4, Egr1, Epas1, Fos, Foxp1, Gata2, Gata3, Hnf4a, Mitf, Runx1, Stat1, Tal1, Tfap2c [PAZAR, DoRothEA confidence D]; E2f1, Ets1 [PAZAR, ReMap, DoRothEA confidence B]; Smarca4 [ENCODE-proximal]

Target: Slc38a2
Identifier: Q8CFE6
Protein name: Sodium-coupled neutral amino acid symporter 2